One subsystem of EMBL GEMs Propionispora vibrioides DSM 13305, a genome-scale metabolic model of Propionispora vibrioides DSM 13305: 3 reactions and 3 genes.
The model file names no subsystems; reactions are grouped by the subsystem or pathway that their identifiers have in BiGG, VMH, KEGG or MetaCyc, so a group may be only a fragment of its pathway.

- L-Homoserine + Nicotinamide adenine dinucleotide <-> L-Aspartate 4-semialdehyde + H+ + Nicotinamide adenine dinucleotide - reduced in the cytosol. HSDx (EC 1.1.1.3), encoded by WP_091752001.1.
- L-Allo-threonine -> Acetaldehyde + Glycine in the cytosol. L-allo-Threonine Aldolase (EC 4.1.2.5), encoded by WP_091749703.1.
- L-Threonine -> Acetaldehyde + Glycine in the cytosol. Threonine aldolase (EC 4.1.2.5), encoded by WP_091746276.1 or WP_091749703.1.

Subsystem: Glycine, serine, alanine, and threonine metabolism